Pentose phosphate pathway in Regulus satrapa

Class: Carbohydrate degradation. Proteins placed by automatic annotation (unreviewed entries).

Sub-pathway: D-glyceraldehyde 3-phosphate and beta-D-fructose 6-phosphate from D-ribose 5-phosphate and D-xylulose 5-phosphate (non-oxidative stage)
Step 2 of 3: transaldolase (EC 2.2.1.2). Genes: Taldo1 (REGSAT_R06941, A0A7K4XFR6)
  D-sedoheptulose 7-phosphate + D-glyceraldehyde 3-phosphate = D-erythrose 4-phosphate + beta-D-fructose 6-phosphate [RHEA:17053]

Sub-pathway: D-ribulose 5-phosphate from D-glucose 6-phosphate (oxidative stage)
Step 2 of 3: 6-phosphogluconolactonase (EC 3.1.1.31); glucose-6-phosphate dehydrogenase (NADP(+)) (EC 1.1.1.49); glucose-6-phosphate dehydrogenase [NAD(P)(+)] (EC 1.1.1.363); glucose 1-dehydrogenase [NAD(P)(+)] (EC 1.1.1.47). Genes: H6pd (REGSAT_R11474, A0A7K4XU66)
  6-phospho-D-glucono-1,5-lactone + H2O = 6-phospho-D-gluconate + H(+) [RHEA:12556]
  D-glucose 6-phosphate + NADP(+) = 6-phospho-D-glucono-1,5-lactone + NADPH + H(+) [RHEA:15841]
  D-glucose 6-phosphate + NAD(+) = 6-phospho-D-glucono-1,5-lactone + NADH + H(+) [RHEA:38215]
  D-galactose 6-phosphate + NADP(+) = 6-phospho-D-galactono-1,5-lactone + NADPH + H(+) [RHEA:62072]
  D-glucose 6-sulfate + NADP(+) = 6-sulfo-D-glucono-1,5-lactone + NADPH + H(+) [RHEA:62080]
  D-glucosamine 6-phosphate + NADP(+) = 2-amino-2-deoxy-6-phospho-D-glucono-1,5-lactone + NADPH + 2 H(+) [RHEA:62088]
  D-galactose 6-phosphate + NAD(+) = 6-phospho-D-galactono-1,5-lactone + NADH + H(+) [RHEA:62076]
  2-deoxy-D-glucose 6-phosphate + NAD(+) = 2-deoxy-6-phospho-D-glucono-1,5-lactone + NADH + H(+) [RHEA:62064]
  D-glucose + NAD(+) = D-glucono-1,5-lactone + NADH + H(+) [RHEA:14293]
  2-deoxy-D-glucose 6-phosphate + NADP(+) = 2-deoxy-6-phospho-D-glucono-1,5-lactone + NADPH + H(+) [RHEA:62068]
  D-glucose + NADP(+) = D-glucono-1,5-lactone + NADPH + H(+) [RHEA:14405]
Step 3 of 3: phosphogluconate dehydrogenase (NADP(+)-dependent, decarboxylating) (EC 1.1.1.44). Genes: Pgd (REGSAT_R10752, A0A7K4XGQ8)
  6-phospho-D-gluconate + NADP(+) = D-ribulose 5-phosphate + CO2 + NADPH [RHEA:10116]

Not placed at a step:
Other members. Genes: Rpia (REGSAT_R09463, A0A7K4X5L5)
